# TGF-beta signaling pathway - Parus major (Great Tit)
KEGG pathway pmaj04350
Organism: Parus major (Great Tit) (Eukaryotes > Animals > Birds > Passeriformes)
The steps and any description are KEGG's general ones. This genome's genes are matched to them by orthology.
Class: Environmental Information Processing > Signal transduction

[Interactions and regulation (reference wiring, genes placed by orthology)]
BMP2 group (BMP2, BMP4, BMP6, 107206564 [BMP2], 107215618 [BMP2]) activates BMPR1A/BMPR1B/ACVR1.
BMPR1A/BMPR1B/ACVR1 activates SMAD1/SMAD5/SMAD9 by phosphorylation.
BMPR1A/BMPR1B/ACVR1 binds BMPR2/ACVR2A and the complex of HJV + NEO1.
INHBB activates BMPR1A/BMPR1B/ACVR1.
The complex of Fe3+ + TF activates TFRC.
Fe3+ binds TF.
NEO1 binds HJV.
RGMA/RGMB binds BMPR1A/BMPR1B/ACVR1.
SMAD1/SMAD5/SMAD9 activates SMAD4/107214624 [SMAD4].
GREM2/GREM1 inhibits BMP4 group (BMP2, BMP4, BMP5, BMP6, BMP7, GDF5, GDF6, GDF7, AMH, 107206564 [BMP2], 107215618 [BMP2], 107214040 [BMP8], 107204181 [GDF6]).
BMP4 group activates BMPR2/AMHR2.
107213624 [NBL1] inhibits BMP4 group.
CHRD inhibits BMP4 group.
107206564 [BMP2] group (BMP2, BMP4, 107206564 [BMP2], 107215618 [BMP2]) activates BMPR1A/BMPR1B/ACVR1.
NOG/107211004 [NOG] inhibits BMP4 group.
BAMBI inhibits BMPR1A/BMPR1B/ACVR1.
The complex of SMAD4/107214624 [SMAD4] + SMAD1/SMAD5/SMAD9 induces expression of ID1 group (ID1, ID2, ID3, ID4).
MAPK1 inhibits SMAD1/SMAD5/SMAD9 and SMAD2/SMAD3.
SMAD2/SMAD3 activates SMAD4/107214624 [SMAD4].
TMEM53 inhibits SMAD1/SMAD5/SMAD9.
LEMD3 inhibits SMAD1/SMAD5/SMAD9 and SMAD2/SMAD3.
THBS1 inhibits LTBP1.
LTBP1 inhibits TGFB1/TGFB2/TGFB3.
TGFB1/TGFB2/TGFB3 activates TGFBR2/107207553 [TGFBR2].
TGFBR2/107207553 [TGFBR2] activates RHOA and PPP2CB/PPP2CA.
PPP2CB/PPP2CA activates RPS6KB2/RPS6KB1 by dephosphorylation.
RHOA activates ROCK1.
DCN inhibits TGFB1/TGFB2/TGFB3.
IFNG indirectly activates SMAD6/SMAD7/107214549 [SMAD6].
SMAD6/SMAD7/107214549 [SMAD6] inhibits SMAD2/SMAD3 and SMAD1/SMAD5/SMAD9.
SMAD6/SMAD7/107214549 [SMAD6] binds SMURF1/SMURF2.
SMURF1/SMURF2 inhibits the complex of TGFBR2/107207553 [TGFBR2] + TGFBR1.
BAMBI inhibits TGFBR1.
TGFBR1 activates SMAD2/SMAD3 by phosphorylation.
ZFYVE16/ZFYVE9 dissociates from SMAD2/SMAD3.
The complex of SMAD4/107214624 [SMAD4] + SMAD2/SMAD3 activates the complex of TFDP1 + E2F4/E2F5 + RBL1.
The complex of TFDP1 + E2F4/E2F5 + RBL1 represses expression of MYC.
MYC inhibits 107198353 [CDKN2B].
The complex of SKP1 + CUL1 + RBX1 inhibits SMAD2/SMAD3.
SKI binds the complex of NCOR1 + SKIL + HDAC2/HDAC1 + SIN3A.
The complex of SKI + NCOR1 + SKIL + HDAC2/HDAC1 + SIN3A inhibits SMAD4/107214624 [SMAD4].
FMOD inhibits TGFB1/TGFB2/TGFB3.
LRRC32 group (LRRC32, NRROS, 107203638 [LRRC32], 107204911 [LRRC32]) activates TGFB1/TGFB2/TGFB3 by binding.
TGIF1/TGIF2 inhibits SMAD2/SMAD3.
The complex of SP1 + EP300/CREBBP induces expression of 107198353 [CDKN2B].
FST inhibits INHBA group (INHBA, INHBB, INHBE, 107198572 [INHBC]).
INHBA group activates ACVR2A/ACVR2B.
INHBA group inhibits TGFB1/TGFB2/TGFB3 and 107213850 [NODAL].
107213850 [NODAL] activates ACVR2A/ACVR2B.
107202415 [LEFTY] inhibits TGFB1/TGFB2/TGFB3 and 107213850 [NODAL].
BAMBI inhibits ACVR1/ACVR1B.
ACVR1/ACVR1B activates SMAD2/SMAD3 by phosphorylation.
ACVR1B/ACVR1C activates SMAD2/SMAD3 by phosphorylation.
The complex of SMAD4/107214624 [SMAD4] + SMAD2/SMAD3 induces expression of PITX2.

[Genes]
CHRD (107208591): LOW QUALITY PROTEIN: chordin [K04657]
107211004: noggin-2-like [K04658]
NOG (107212399): noggin [K04658]
107213624: neuroblastoma suppressor of tumorigenicity 1 [K19558]
GREM2 (107201955): gremlin-2 [K23318]
GREM1 (107205293): gremlin-1 [K23318]
THBS1 (107206295): thrombospondin-1 [K16857]
DCN (107205137): decorin [K04660]
FMOD (107214745): fibromodulin [K08121]
107202415: left-right determination factor 2 [K04668]
FST (107215711): follistatin [K04661]
BMP2 (107201669): bone morphogenetic protein 2 [K21283]
107206564: bone morphogenetic protein 5-like [K21283]
107215618: bone morphogenetic protein 2-like [K21283]
BMP4 (107205267): bone morphogenetic protein 4 [K04662]
BMP6 (107215858): bone morphogenetic protein 6 [K16620]
INHBB (107207362): inhibin beta B chain [K22687]
TF (107208988): serotransferrin [K14736]
BMP5 (107201138): bone morphogenetic protein 5 isoform X1 [K04663]
BMP7 (107213468): bone morphogenetic protein 7 [K16621]
107214040: bone morphogenetic protein 8B-like [K16622]
GDF5 (107213078): growth/differentiation factor 5 [K04664]
107204181: growth/differentiation factor 6-like [K20012]
GDF6 (107216155): growth/differentiation factor 6 [K20012]
GDF7 (107201301): growth/differentiation factor 7 [K20013]
AMH (107215627): muellerian-inhibiting factor [K04665]
IFNG (107204252): interferon gamma [K04687]
THSD4 (107209181): thrombospondin type-1 domain-containing protein 4 isoform X1 [K23377]
FBN1 (107209390): fibrillin-1 isoform X1 [K06825]
LTBP1 (107201849): latent-transforming growth factor beta-binding protein 1 isoform X1 [K19559]
TGFB1 (107198990): transforming growth factor beta-1 proprotein isoform X1 [K13375]
TGFB2 (107202393): transforming growth factor beta-2 proprotein [K13376]
TGFB3 (107205526): transforming growth factor beta-3 proprotein [K13377]
INHBA (107200440): inhibin beta A chain isoform X2 [K04667]
107198572: inhibin beta C chain-like [K22688]
INHBE (107198592): inhibin beta E chain [K22689]
107213850: nodal homolog [K04666]
BMPR1A (107206798): bone morphogenetic protein receptor type-1A [K04673; EC 2.7.11.30]
BMPR1B (107203490): bone morphogenetic protein receptor type-1B [K13578; EC 2.7.11.30]
ACVR1 (107207654): activin receptor type-1 isoform X1 [K04675; EC 2.7.11.30]
BMPR2 (107207396): bone morphogenetic protein receptor type-2 [K04671; EC 2.7.11.30]
ACVR2A (107207587): activin receptor type-2A isoform X1 [K04670; EC 2.7.11.30]
HJV (107214676): hemojuvelin isoform X1 [K23100]
NEO1 (107209331): neogenin isoform X1 [K06766]
TFRC (107208655): transferrin receptor protein 1 isoform X1 [K06503]
RGMA (107209591): repulsive guidance molecule A [K23096]
RGMB (107215993): RGM domain family member B [K06847]
AMHR2 (107198729): anti-Muellerian hormone type-2 receptor isoform X1 [K04672; EC 2.7.11.30]
TGFBR1 (107200568): TGF-beta receptor type-1 isoform X1 [K04674; EC 2.7.11.30]
TGFBR2 (107200593): TGF-beta receptor type-2 [K04388; EC 2.7.11.30]
107207553: TGF-beta receptor type-2-like [K04388; EC 2.7.11.30]
LRRC32 (107201194): transforming growth factor beta activator LRRC32 [K26316]
107203638: transforming growth factor beta activator LRRC32-like [K26316]
107204911: transforming growth factor beta activator LRRC32-like [K26316]
NRROS (107208994): transforming growth factor beta activator LRRC33 [K26317]
ACVR1B (107198600): activin receptor type-1B [K13567; EC 2.7.11.30]
ACVR2B (107200862): activin receptor type-2B isoform X1 [K13596; EC 2.7.11.30]
ACVR1C (107207825): activin receptor type-1C [K13568; EC 2.7.11.30]
BAMBI (107201078): BMP and activin membrane-bound inhibitor homolog [K10162]
SMAD1 (107203378): mothers against decapentaplegic homolog 1 [K04676]
SMAD5 (107210728): mothers against decapentaplegic homolog 5 [K16790]
SMAD9 (107208021): mothers against decapentaplegic homolog 9 isoform X1 [K16791]
SMAD2 (107198156): mothers against decapentaplegic homolog 2 isoform X1 [K04500]
SMAD3 (107209417): mothers against decapentaplegic homolog 3 isoform X1 [K23605]
SMAD4 (107198457): mothers against decapentaplegic homolog 4 isoform X1 [K04501]
107214624: mothers against decapentaplegic homolog 4-like [K04501]
SMAD6 (107209132): mothers against decapentaplegic homolog 6 [K04677]
107214549: mothers against decapentaplegic homolog 6-like [K04677]
SMAD7 (107198380): mothers against decapentaplegic homolog 7 isoform X1 [K19631]
SMURF1 (107211273): E3 ubiquitin-protein ligase SMURF1 isoform X1 [K04678; EC 2.3.2.26]
SMURF2 (107212332): E3 ubiquitin-protein ligase SMURF2 [K04678; EC 2.3.2.26]
ZFYVE16 (107198241): zinc finger FYVE domain-containing protein 16 isoform X1 [K04679]
ZFYVE9 (107208047): zinc finger FYVE domain-containing protein 9 [K04679]
RBX1 (107204430): E3 ubiquitin-protein ligase RBX1 [K03868; EC 2.3.2.32]
CUL1 (107200314): cullin-1 isoform X1 [K03347]
SKP1 (107210641): S-phase kinase-associated protein 1 [K03094]
MAPK1 (107211727): mitogen-activated protein kinase 1 [K04371; EC 2.7.11.24]
TMEM53 (107208513): transmembrane protein 53 isoform X1 [K28359]
LEMD3 (107204846): inner nuclear membrane protein Man1 [K19410]
RHOA (107210352): transforming protein RhoA [K04513]
ROCK1 (107199098): rho-associated protein kinase 1 [K04514; EC 2.7.11.39]
PPP2CB (107203383): serine/threonine-protein phosphatase 2A catalytic subunit beta isoform [K04382; EC 3.1.3.16]
PPP2CA (107210640): serine/threonine-protein phosphatase 2A catalytic subunit alpha isoform [K04382; EC 3.1.3.16]
RPS6KB2 (107206395): ribosomal protein S6 kinase beta-2 isoform X1 [K04688; EC 2.7.11.1]
RPS6KB1 (107212783): ribosomal protein S6 kinase beta-1 isoform X1 [K04688; EC 2.7.11.1]
ID1 (107213179): DNA-binding protein inhibitor ID-1 [K04680]
ID2 (107201935): DNA-binding protein inhibitor ID-2 [K17693]
ID3 (107214020): DNA-binding protein inhibitor ID-3 [K17694]
ID4 (107214427): DNA-binding protein inhibitor ID-4 isoform X1 [K17695]
RBL1 (107213371): retinoblastoma-like protein 1 isoform X1 [K04681]
E2F4 (107209694): transcription factor E2F4 isoform X1 [K04682]
E2F5 (107216137): transcription factor E2F5 [K04682]
TFDP1 (107208664): transcription factor Dp-1 isoform X1 [K04683]
EP300 (107204429): histone acetyltransferase p300 isoform X1 [K04498; EC 2.3.1.48]
CREBBP (107211174): CREB-binding protein isoform X1 [K04498; EC 2.3.1.48]
SP1 (107198749): transcription factor Sp1 [K04684]
SKIL (107209045): ski-like protein [K18499]
SKI (107213614): ski oncogene [K26503]
SIN3A (107209148): paired amphipathic helix protein Sin3a [K11644]
HDAC2 (107202331): histone deacetylase 2 [K06067; EC 3.5.1.98]
HDAC1 (107214077): histone deacetylase 1 [K06067; EC 3.5.1.98]
NCOR1 (107212775): nuclear receptor corepressor 1 isoform X1 [K04650]
TGIF1 (107200880): homeobox protein TGIF1 isoform X1 [K19383]
TGIF2 (107213047): homeobox protein TGIF2 isoform X1 [K19553]
MYC (107200993): myc proto-oncogene protein [K04377]
107198353: cyclin-dependent kinase 4 inhibitor B isoform X2 [K04685]
PITX2 (107202787): pituitary homeobox 2 isoform X1 [K04686]
